Organism: Actinopolyspora mzabensis. Proteins placed by automatic annotation (unreviewed entries).

Sub-pathway: L-homoserine from L-aspartate
Step 1 of 3: aspartate kinase (EC 2.7.2.4). Genes: SAMN04487820_106236 (A0A1G9ATB8)
  L-aspartate + ATP = 4-phospho-L-aspartate + ADP [RHEA:23776]
Step 2 of 3: aspartate-semialdehyde dehydrogenase (EC 1.2.1.11). Genes: asd (SAMN04487820_106237, A0A1G9ATE0)
  L-aspartate 4-semialdehyde + phosphate + NADP(+) = 4-phospho-L-aspartate + NADPH + H(+) [RHEA:24284]
Step 3 of 3: homoserine dehydrogenase (EC 1.1.1.3). Genes: SAMN04487820_110157 (A0A1G9DKU0)
  L-homoserine + NAD(+) = L-aspartate 4-semialdehyde + NADH + H(+) [RHEA:15757]
  L-homoserine + NADP(+) = L-aspartate 4-semialdehyde + NADPH + H(+) [RHEA:15761]

Sub-pathway: L-methionine from L-homocysteine (MetE route)
Step 1 of 1: 5-methyltetrahydropteroyltriglutamate--homocysteine S-methyltransferase (EC 2.1.1.14). Genes: metE (SAMN04487820_110125, A0A1G9DJ91)
  5-methyltetrahydropteroyltri-L-glutamate + L-homocysteine = tetrahydropteroyltri-L-glutamate + L-methionine [RHEA:21196]

Sub-pathway: L-methionine from L-homocysteine (MetH route)
Step 1 of 1: methionine synthase (EC 2.1.1.13). Genes: SAMN04487820_1201 (A0A1G9FSV1)
  (6S)-5-methyl-5,6,7,8-tetrahydrofolate + L-homocysteine = (6S)-5,6,7,8-tetrahydrofolate + L-methionine [RHEA:11172]

Pathway: L-methionine biosynthesis via de novo pathway (amino-acid biosynthesis) in Actinopolyspora mzabensis.
